A KEGG organism pathway
Organism: Ascochyta rabiei (Eukaryotes > Fungi > Ascomycetes > Dothideomycetes)
Derived from the reference map by orthology, which does not show that the pathway is active here.

Reaction sequence 1 (genes listed for only part of it)
Step 1: Glycine + NAD+ => ADP-5-ethyl-4-methylthiazole-2-carboxylate. NAD+ + Glycine + [Protein]-L-cysteine <=> ADP-5-ethyl-4-methylthiazole-2-carboxylate + Nicotinamide + [Protein]-dehydroalanine + 3 H2O (R10685, EC 2.4.2.60). Catalysed by cysteine-dependent adenosine diphosphate thiazole synthase: EKO05_0000764.
Step 2: ADP-5-ethyl-4-methylthiazole-2-carboxylate => 2-(2-Carboxy-4-methylthiazol-5-yl)ethyl phosphate. Reaction R10711. No gene is listed for this step.
Step 3: New starting compound: Pyridoxal phosphate => 4-Amino-2-methyl-5-(phosphooxymethyl)pyrimidine. Pyridoxal phosphate + L-Histidine <=> 4-Amino-2-methyl-5-(phosphooxymethyl)pyrimidine (R10686). Catalysed by pyrimidine precursor biosynthesis enzyme: EKO05_0003520.
Step 4: 4-Amino-2-methyl-5-(phosphooxymethyl)pyrimidine => 4-Amino-5-hydroxymethyl-2-methylpyrimidine diphosphate. ATP + 4-Amino-2-methyl-5-(phosphooxymethyl)pyrimidine <=> ADP + 4-Amino-5-hydroxymethyl-2-methylpyrimidine diphosphate (R04509, EC 2.7.4.7). Catalysed by hydroxymethylpyrimidine/phosphomethylpyrimidine kinase / thiaminase: EKO05_0005132.
Step 5: 4-Amino-5-hydroxymethyl-2-methylpyrimidine diphosphate + 2-(2-Carboxy-4-methylthiazol-5-yl)ethyl phosphate => Thiamin monophosphate. 4-Amino-5-hydroxymethyl-2-methylpyrimidine diphosphate + 2-(2-Carboxy-4-methylthiazol-5-yl)ethyl phosphate <=> Thiamin monophosphate + Diphosphate + CO2 (R10712, EC 2.5.1.3). Catalysed by thiamine-phosphate diphosphorylase / hydroxyethylthiazole kinase: EKO05_0011334.
Step 6: Thiamin monophosphate => Thiamine. Thiamin monophosphate + H2O <=> Thiamine + Orthophosphate (R02135, EC 3.1.3.1, 3.1.3.2). Catalysed by alkaline phosphatase: EKO05_0002479, EKO05_0010721; acid phosphatase: EKO05_0004264, EKO05_0004485, EKO05_0006694, EKO05_0006904, EKO05_0011493; low molecular weight phosphotyrosine protein phosphatase: EKO05_0010338.
Step 7: Thiamine => Thiamin diphosphate. ATP + Thiamine <=> AMP + Thiamin diphosphate (R00619, EC 2.7.6.2). Catalysed by thiamine pyrophosphokinase: EKO05_0000937.

Further reactions
- 5-(2-Hydroxyethyl)-4-methylthiazole => 4-Methyl-5-(2-phosphooxyethyl)thiazole. ATP + 5-(2-Hydroxyethyl)-4-methylthiazole <=> ADP + 4-Methyl-5-(2-phosphooxyethyl)thiazole (R04448, EC 2.7.1.50). Catalysed by thiamine-phosphate diphosphorylase / hydroxyethylthiazole kinase: EKO05_0011334.
- 4-Amino-5-hydroxymethyl-2-methylpyrimidine => 4-Amino-2-methyl-5-(phosphooxymethyl)pyrimidine. ATP + 4-Amino-5-hydroxymethyl-2-methylpyrimidine <=> ADP + 4-Amino-2-methyl-5-(phosphooxymethyl)pyrimidine (R03471, EC 2.7.1.49). Catalysed by hydroxymethylpyrimidine/phosphomethylpyrimidine kinase / thiaminase: EKO05_0005132.
- 4-Amino-5-hydroxymethyl-2-methylpyrimidine diphosphate + 4-Methyl-5-(2-phosphooxyethyl)thiazole => Thiamin monophosphate. 4-Amino-5-hydroxymethyl-2-methylpyrimidine diphosphate + 4-Methyl-5-(2-phosphooxyethyl)thiazole <=> Diphosphate + Thiamin monophosphate (R03223, EC 2.5.1.3). Catalysed by thiamine-phosphate diphosphorylase / hydroxyethylthiazole kinase: EKO05_0011334.
- Thiamin diphosphate => Thiamin triphosphate. Thiamin diphosphate + ADP <=> Thiamin triphosphate + AMP (R11319, EC 2.7.4.3). Catalysed by adenylate kinase: EKO05_0008653.
- Thiamine => 4-Amino-5-hydroxymethyl-2-methylpyrimidine + 5-(2-Hydroxyethyl)-4-methylthiazole. Thiamine + H2O <=> 4-Amino-5-hydroxymethyl-2-methylpyrimidine + 5-(2-Hydroxyethyl)-4-methylthiazole + H+ (R02133, EC 3.5.99.2). Catalysed by hydroxymethylpyrimidine/phosphomethylpyrimidine kinase / thiaminase: EKO05_0005132.
- 4-Amino-5-aminomethyl-2-methylpyrimidine => 4-Amino-5-hydroxymethyl-2-methylpyrimidine. 4-Amino-5-aminomethyl-2-methylpyrimidine + H2O <=> 4-Amino-5-hydroxymethyl-2-methylpyrimidine + Ammonia (R09993, EC 3.5.99.2). Catalysed by hydroxymethylpyrimidine/phosphomethylpyrimidine kinase / thiaminase: EKO05_0005132.
- [Enzyme]-cysteine + L-Cysteine => [Enzyme]-S-sulfanylcysteine. [Enzyme]-cysteine + L-Cysteine <=> [Enzyme]-S-sulfanylcysteine + L-Alanine (R07460, EC 2.8.1.7). Catalysed by cysteine desulfurase: EKO05_0007686.

Name of this pathway: Thiamine metabolism - Ascochyta rabiei
KEGG pathway arab00730
Class: Metabolism > Metabolism of cofactors and vitamins

Modules complete in this genome
- Thiamine biosynthesis, pyridoxal-5P => TMP/thiamine/TPP (M00898)
